1,4-dihydroxy-2-naphthoate biosynthesis in Hoylesella marshii DSM 16973 = JCM 13450

Class: Quinol/quinone metabolism. Proteins placed by automatic annotation (unreviewed entries).

Sub-pathway: 1,4-dihydroxy-2-naphthoate from chorismate
Step 2 of 7: 2-succinyl-5-enolpyruvyl-6-hydroxy-3-cyclohexene-1-carboxylic-acid synthase (EC 2.2.1.9). Genes: menD (HMPREF0658_2276, E0NVS1)
  isochorismate + 2-oxoglutarate + H(+) = 5-enolpyruvoyl-6-hydroxy-2-succinyl-cyclohex-3-ene-1-carboxylate + CO2 [RHEA:25593]
Step 6 of 7: 1,4-dihydroxy-2-naphthoyl-CoA synthase (EC 4.1.3.36). Genes: menB (HMPREF0658_2275, E0NVS0)
  2-succinylbenzoyl-CoA + H(+) = 1,4-dihydroxy-2-naphthoyl-CoA + H2O [RHEA:26562]
